Aromatic Compounds Degradation, B Ketoadipate pathway in Bacillus vireti DSM 15602
Subsystem of EMBL GEMs Bacillus vireti DSM 15602, a genome-scale metabolic model of Bacillus vireti DSM 15602. It holds 7 reactions and 3 genes.
The model file names no subsystems; reactions are grouped by the subsystem or pathway that their identifiers have in BiGG, VMH, KEGG or MetaCyc, so a group may be only a fragment of its pathway.

1. Benzoate 1,2-dioxygenase (BZ12DOX), EC 1.14.12.10
   H+ + Nicotinamide adenine dinucleotide - reduced + O2 + Benzoate => Nicotinamide adenine dinucleotide + Cis-1,2-Dihydroxycyclohexa-3,5-diene-1-carboxylate  (cytosol)

2. 1,2-dihydrodihydroxybenzoate dehydrogenase (BZDIOLDH), EC 1.3.1.25
   Nicotinamide adenine dinucleotide + Cis-1,2-Dihydroxycyclohexa-3,5-diene-1-carboxylate => CO2 + Nicotinamide adenine dinucleotide - reduced + Catechol  (cytosol)

3. Catechol 1,2-dioxygenase; (CATDOX), EC 1.13.11.1
   O2 + Catechol => 2 H+ + Cis,cis-Muconate  (cytosol)

4. Muconate cycloisomerase (MUCCYCI), EC 5.5.1.1
   H+ + Cis,cis-Muconate <=> Mucolactone  (cytosol)
   Genes: WP_024031263.1

5. Mucolactone isomerase (MUCLI), EC 5.3.3.4
   Mucolactone <=> 5-Oxo-4,5-dihydrofuran-2-acetate  (cytosol)

6. 3-oxoadipate enol-lactone hydrolase (OXOAEL), EC 3.1.1.24
   H2O + 5-Oxo-4,5-dihydrofuran-2-acetate => H+ + 3-Oxoadipate  (cytosol)
   Genes: WP_024029711.1 or WP_024030885.1

7. 3-oxoadipate CoA-transferase (3OADPCOAT), EC 2.8.3.6
   Succinyl-CoA + 3-Oxoadipate => 3-Oxoadipyl-CoA + Succinate  (cytosol)